A KEGG organism pathway
Organism: Cebus imitator (Panamanian white-faced capuchin) (Eukaryotes > Animals > Mammals > Primates)
Derived from the reference map by orthology, which does not show that the pathway is active here.

Genes
* 119468250: U1 spliceosomal RNA [K14276]
* 119469781: U1 spliceosomal RNA [K14276]
* 119470857: U1 spliceosomal RNA [K14276]
* 119469314: U1 spliceosomal RNA [K14276]
* 119471422: U1 spliceosomal RNA [K14276]
* 119474104: U1 spliceosomal RNA [K14276]
* 119468068: U1 spliceosomal RNA [K14276]
* 119468794: U1 spliceosomal RNA [K14276]
* 119468872: U1 spliceosomal RNA [K14276]
* 119473361: U1 spliceosomal RNA [K14276]
* 119468595: U1 spliceosomal RNA [K14276]
* 119467658: U1 spliceosomal RNA [K14276]
* 119468157: U1 spliceosomal RNA [K14276]
* 119473203: U1 spliceosomal RNA [K14276]
* 119472210: U1 spliceosomal RNA [K14276]
* 119467813: U1 spliceosomal RNA [K14276]
* 119473679: U1 spliceosomal RNA [K14276]
* 119470392: U1 spliceosomal RNA [K14276]
* 119469668: U1 spliceosomal RNA [K14276]
* 119467095: U1 spliceosomal RNA [K14276]
* 119468974: U1 spliceosomal RNA [K14276]
* 119467596: U1 spliceosomal RNA [K14276]
* 119469995: U1 spliceosomal RNA [K14276]
* 119473464: U1 spliceosomal RNA [K14276]
* 119469122: U1 spliceosomal RNA [K14276]
* 119467259: U1 spliceosomal RNA [K14276]
* 119469508: U1 spliceosomal RNA [K14276]
* 119470859: U1 spliceosomal RNA [K14276]
* 119467584: U1 spliceosomal RNA [K14276]
* 119467880: U1 spliceosomal RNA [K14276]
* 119471693: U1 spliceosomal RNA [K14276]
* 119470779: U2 spliceosomal RNA [K14277]
* 119467678: U2 spliceosomal RNA [K14277]
* 119466898: U2 spliceosomal RNA [K14277]
* 119468350: U2 spliceosomal RNA [K14277]
* 119473233: U2 spliceosomal RNA [K14277]
* 119472694: U2 spliceosomal RNA [K14277]
* 119472067: U2 spliceosomal RNA [K14277]
* 119470384: U2 spliceosomal RNA [K14277]
* 119469112: U2 spliceosomal RNA [K14277]
* 119469124: U2 spliceosomal RNA [K14277]
* 119471004: U2 spliceosomal RNA [K14277]
* 119467307: U2 spliceosomal RNA [K14277]
* 119467677: U2 spliceosomal RNA [K14277]
* 119469319: U2 spliceosomal RNA [K14277]
* 119468353: U2 spliceosomal RNA [K14277]
* 119472504: U2 spliceosomal RNA [K14277]
* 119467453: U2 spliceosomal RNA [K14277]
* 119468455: U4 spliceosomal RNA [K14278]
* 119468457: U4 spliceosomal RNA [K14278]
* 119469897: U4 spliceosomal RNA [K14278]
* 119470199: U4 spliceosomal RNA [K14278]
* 119469760: U4 spliceosomal RNA [K14278]
* 119469535: U4 spliceosomal RNA [K14278]
* 119470200: U4 spliceosomal RNA [K14278]
* 119466744: U4 spliceosomal RNA [K14278]
* 119471917: U4 spliceosomal RNA [K14278]
* 119469337: U4 spliceosomal RNA [K14278]
* 119472360: U4 spliceosomal RNA [K14278]
* 119472476: U4 spliceosomal RNA [K14278]
* 119473295: U4 spliceosomal RNA [K14278]
* 119472142: U4 spliceosomal RNA [K14278]
* 119474044: U4 spliceosomal RNA [K14278]
* 119469330: U4 spliceosomal RNA [K14278]
* 119470981: U4 spliceosomal RNA [K14278]
* 119473351: U4 spliceosomal RNA [K14278]
* 119473816: U4 spliceosomal RNA [K14278]
* 119472113: U4 spliceosomal RNA [K14278]
* 119470784: U4 spliceosomal RNA [K14278]
* 119470567: U4 spliceosomal RNA [K14278]
* 119469306: U4 spliceosomal RNA [K14278]
* 119469339: U4 spliceosomal RNA [K14278]
* 119468015: U4 spliceosomal RNA [K14278]
* 119467298: U4 spliceosomal RNA [K14278]
* 119470079: U4 spliceosomal RNA [K14278]
* 119471031: U4 spliceosomal RNA [K14278]
* 119466765: U4 spliceosomal RNA [K14278]
* 119467563: U4 spliceosomal RNA [K14278]
* 119466899: U4 spliceosomal RNA [K14278]
* 119467334: U4 spliceosomal RNA [K14278]
* 119469096: U4 spliceosomal RNA [K14278]
* 119473254: U4 spliceosomal RNA [K14278]
* 119474009: U5 spliceosomal RNA [K14279]
* 119473119: U5 spliceosomal RNA [K14279]
* 119468029: U5 spliceosomal RNA [K14279]
* 119473818: U5 spliceosomal RNA [K14279]
* 119466881: U5 spliceosomal RNA [K14279]
* 119473040: U5 spliceosomal RNA [K14279]
* 119471434: U5 spliceosomal RNA [K14279]
* 119470630: U5 spliceosomal RNA [K14279]
* 119467616: U6 spliceosomal RNA [K14280]
* 119468921: U6 spliceosomal RNA [K14280]
* 119468792: U6 spliceosomal RNA [K14280]
* 119468645: U6 spliceosomal RNA [K14280]
* 119468356: U6 spliceosomal RNA [K14280]
* 119469402: U6 spliceosomal RNA [K14280]
* 119471970: U6 spliceosomal RNA [K14280]
* 119468702: U6 spliceosomal RNA [K14280]
* 119469976: U6 spliceosomal RNA [K14280]
* 119473971: U6 spliceosomal RNA [K14280]
* 119467750: U6 spliceosomal RNA [K14280]
* 119471956: U6 spliceosomal RNA [K14280]
* 119468058: U6 spliceosomal RNA [K14280]
* 119469350: U6 spliceosomal RNA [K14280]
* 119469814: U6 spliceosomal RNA [K14280]
* 119468400: U6 spliceosomal RNA [K14280]
* 119473982: U6 spliceosomal RNA [K14280]
* 119468936: U6 spliceosomal RNA [K14280]
* 119468708: U6 spliceosomal RNA [K14280]
* 119473874: U6 spliceosomal RNA [K14280]
* 119468880: U6 spliceosomal RNA [K14280]
* 119469381: U6 spliceosomal RNA [K14280]
* 119467945: U6 spliceosomal RNA [K14280]
* 119468504: U6 spliceosomal RNA [K14280]
* 119468905: U6 spliceosomal RNA [K14280]
* 119470308: U6 spliceosomal RNA [K14280]
* 119473885: U6 spliceosomal RNA [K14280]
* 119471467: U6 spliceosomal RNA [K14280]
* 119469903: U6 spliceosomal RNA [K14280]
* 119471780: U6 spliceosomal RNA [K14280]
* 119472573: U6 spliceosomal RNA [K14280]
* 119473767: U6 spliceosomal RNA [K14280]
* 119467785: U6 spliceosomal RNA [K14280]
* 119468910: U6 spliceosomal RNA [K14280]
* 119469572: U6 spliceosomal RNA [K14280]
* 119468922: U6 spliceosomal RNA [K14280]
* 119469316: U6 spliceosomal RNA [K14280]
* 119472250: U6 spliceosomal RNA [K14280]
* 119467615: U6 spliceosomal RNA [K14280]
* 119470053: U6 spliceosomal RNA [K14280]
* 119470309: U6 spliceosomal RNA [K14280]
* 119468147: U6 spliceosomal RNA [K14280]
* 119466833: U6 spliceosomal RNA [K14280]
* 119468212: U6 spliceosomal RNA [K14280]
* 119468165: U6 spliceosomal RNA [K14280]
* 119473306: U6 spliceosomal RNA [K14280]
* 119471978: U6 spliceosomal RNA [K14280]
* 119471468: U6 spliceosomal RNA [K14280]
* 119470266: U6 spliceosomal RNA [K14280]
* 119473960: U6 spliceosomal RNA [K14280]
* 119472362: U6 spliceosomal RNA [K14280]
* 119470083: U6 spliceosomal RNA [K14280]
* 119472789: U6 spliceosomal RNA [K14280]
* 119472955: U6 spliceosomal RNA [K14280]
* 119470725: U6 spliceosomal RNA [K14280]
* 119468503: U6 spliceosomal RNA [K14280]
* 119473318: U6 spliceosomal RNA [K14280]
* 119468497: U6 spliceosomal RNA [K14280]
* 119469663: U6 spliceosomal RNA [K14280]
* 119472534: U6 spliceosomal RNA [K14280]
* 119470359: U6 spliceosomal RNA [K14280]
* 119471736: U6 spliceosomal RNA [K14280]
* 119471921: U6 spliceosomal RNA [K14280]
* 119467416: U6 spliceosomal RNA [K14280]
* 119471277: U6 spliceosomal RNA [K14280]
* 119467051: U6 spliceosomal RNA [K14280]
* DDX46 (108307132): probable ATP-dependent RNA helicase DDX46 isoform X1 [K12811; EC 5.6.2.7]
* DDX39B (108299862): spliceosome RNA helicase DDX39B [K12812; EC 5.6.2.7]
* DHX16 (108290608): pre-mRNA-splicing factor ATP-dependent RNA helicase DHX16 isoform X1 [K12813; EC 5.6.2.6]
* DHX38 (108311791): pre-mRNA-splicing factor ATP-dependent RNA helicase PRP16 [K12815; EC 5.6.2.6]
* CDC40 (108281741): pre-mRNA-processing factor 17 [K12816]
* PRPF18 (108305257): pre-mRNA-splicing factor 18 isoform X1 [K12817]
* DHX8 (108294300): ATP-dependent RNA helicase DHX8 isoform X1 [K12818; EC 5.6.2.6]
* SLU7 (108285132): pre-mRNA-splicing factor SLU7 [K12819]
* DHX15 (108295068): pre-mRNA-splicing factor ATP-dependent RNA helicase DHX15 [K12820; EC 5.6.2.6]
* SNRPB (108286740): small nuclear ribonucleoprotein-associated proteins B and B' isoform X1 [K11086]
* 108309125: small nuclear ribonucleoprotein Sm D1-like isoform X1 [K11087]
* SNRPD1 (108282877): small nuclear ribonucleoprotein Sm D1 [K11087]
* 108303548: small nuclear ribonucleoprotein Sm D1-like [K11087]
* 108314030: small nuclear ribonucleoprotein Sm D1-like [K11087]
* 108282905: small nuclear ribonucleoprotein Sm D2-like [K11096]
* 108292234: small nuclear ribonucleoprotein Sm D2-like [K11096]
* 108304541: small nuclear ribonucleoprotein Sm D2-like [K11096]
* 108307629: small nuclear ribonucleoprotein Sm D2-like [K11096]
* 108307878: small nuclear ribonucleoprotein Sm D2-like [K11096]
* 108308842: small nuclear ribonucleoprotein Sm D2-like [K11096]
* 108308856: small nuclear ribonucleoprotein Sm D2-like [K11096]
* 108312226: small nuclear ribonucleoprotein Sm D2-like [K11096]
* SNRPD2 (108285358): small nuclear ribonucleoprotein Sm D2 [K11096]
* SNRPD3 (108282256): small nuclear ribonucleoprotein Sm D3 [K11088]
* 108288028: small nuclear ribonucleoprotein E [K11097]
* SNRPE (108302020): small nuclear ribonucleoprotein E [K11097]
* 108301674: LOW QUALITY PROTEIN: small nuclear ribonucleoprotein E-like [K11097]
* 108304578: small nuclear ribonucleoprotein E-like [K11097]
* 108313712: small nuclear ribonucleoprotein E-like [K11097]
* 108308986: small nuclear ribonucleoprotein F-like [K11098]
* 108309078: small nuclear ribonucleoprotein F [K11098]
* 108318380: small nuclear ribonucleoprotein G [K11099]
* 108318604: small nuclear ribonucleoprotein G-like [K11099]
* 108284153: small nuclear ribonucleoprotein G-like [K11099]
* SNRPG (108299643): small nuclear ribonucleoprotein G isoform X1 [K11099]
* 108287607: small nuclear ribonucleoprotein G-like [K11099]
* 119467951: small nuclear ribonucleoprotein G-like [K11099]
* 108288687: small nuclear ribonucleoprotein G-like [K11099]
* 108291823: small nuclear ribonucleoprotein G-like [K11099]
* 108292939: small nuclear ribonucleoprotein G-like [K11099]
* 108293945: small nuclear ribonucleoprotein G-like [K11099]
* 108294315: small nuclear ribonucleoprotein G-like [K11099]
* 108296963: small nuclear ribonucleoprotein G-like [K11099]
* 108299954: small nuclear ribonucleoprotein G-like [K11099]
* 108301247: small nuclear ribonucleoprotein G-like [K11099]
* 108304103: small nuclear ribonucleoprotein G-like [K11099]
* 108306382: small nuclear ribonucleoprotein G-like [K11099]
* 108307071: small nuclear ribonucleoprotein G-like [K11099]
* 108310739: small nuclear ribonucleoprotein G-like [K11099]
* 108311697: small nuclear ribonucleoprotein G-like [K11099]
* 108312141: small nuclear ribonucleoprotein G-like [K11099]
* 108299177: small nuclear ribonucleoprotein G-like [K11099]
* 108304442: small nuclear ribonucleoprotein G-like [K11099]
* SNRNP70 (108283924): U1 small nuclear ribonucleoprotein 70 kDa isoform X1 [K11093]
* SNRPA (108285712): U1 small nuclear ribonucleoprotein A [K11091]
* 108288240: U1 small nuclear ribonucleoprotein C-like [K11095]
* 108304514: U1 small nuclear ribonucleoprotein C [K11095]
* PRPF40A (108300426): LOW QUALITY PROTEIN: pre-mRNA-processing factor 40 homolog A [K12821]
* PRPF40B (108316053): pre-mRNA-processing factor 40 homolog B isoform X1 [K12821]
* RBM25 (108304379): RNA-binding protein 25 [K12822]
* DDX5 (108295567): probable ATP-dependent RNA helicase DDX5 [K12823; EC 5.6.2.7]
* TCERG1 (108292381): LOW QUALITY PROTEIN: transcription elongation regulator 1 [K12824]
* 108307837: transcription elongation regulator 1-like [K12824]
* FUS (108293912): RNA-binding protein FUS isoform X1 [K13098]
* SNRPA1 (108296421): U2 small nuclear ribonucleoprotein A' [K11092]
* SNRPB2 (108282606): U2 small nuclear ribonucleoprotein B'' [K11094]
* SF3A1 (108283321): splicing factor 3A subunit 1 [K12825]
* SF3A2 (108288523): splicing factor 3A subunit 2 [K12826]
* SF3A3 (108290045): splicing factor 3A subunit 3 [K12827]
* SF3B1 (108311344): splicing factor 3B subunit 1 isoform X1 [K12828]
* SF3B2 (108310228): splicing factor 3B subunit 2 isoform X1 [K12829]
* SF3B3 (108294403): splicing factor 3B subunit 3 [K12830]
* 108293552: splicing factor 3B subunit 4-like [K12831]
* SF3B4 (108316492): splicing factor 3B subunit 4 [K12831]
* SF3B5 (108295503): splicing factor 3B subunit 5 [K12832]
* SF3B6 (108302975): splicing factor 3B subunit 6 [K12833]
* 108287111: PHD finger-like domain-containing protein 5A [K12834]
* PHF5A (108290496): PHD finger-like domain-containing protein 5A isoform X3 [K12834]
* DDX42 (108318260): ATP-dependent RNA helicase DDX42 isoform X1 [K12835; EC 5.6.2.7]
* U2AF1 (108311213): splicing factor U2AF 35 kDa subunit isoform X2 [K12836]
* U2AF1L4 (108286346): LOW QUALITY PROTEIN: splicing factor U2AF 26 kDa subunit [K12836]
* U2AF2 (108316649): splicing factor U2AF 65 kDa subunit isoform X1 [K12837]
* PUF60 (108291296): poly(U)-binding-splicing factor PUF60 isoform X6 [K12838]
* SMNDC1 (108283373): survival of motor neuron-related-splicing factor 30 isoform X1 [K12839]
* RBM17 (108292348): splicing factor 45 [K12840]
* CHERP (108284472): calcium homeostasis endoplasmic reticulum protein isoform X1 [K12841]
* U2SURP (108300759): U2 snRNP-associated SURP motif-containing protein [K12842]
* RP9 (108303118): retinitis pigmentosa 9 protein [K19604]
* LSM2 (108299826): U6 snRNA-associated Sm-like protein LSm2 [K12621]
* 108303405: LOW QUALITY PROTEIN: U6 snRNA-associated Sm-like protein LSm2 [K12621]
* 108312878: U6 snRNA-associated Sm-like protein LSm2 [K12621]
* 108309232: U6 snRNA-associated Sm-like protein LSm3 [K12622]
* 108293951: U6 snRNA-associated Sm-like protein LSm3 [K12622]
* 108297705: U6 snRNA-associated Sm-like protein LSm3 [K12622]
* LSM3 (108286915): U6 snRNA-associated Sm-like protein LSm3 [K12622]
* LSM4 (108284548): U6 snRNA-associated Sm-like protein LSm4 isoform X1 [K12623]
* 108296074: U6 snRNA-associated Sm-like protein LSm5 [K12624]
* LSM5 (108303332): U6 snRNA-associated Sm-like protein LSm5 [K12624]
* 108316148: U6 snRNA-associated Sm-like protein LSm5 [K12624]
* LSM6 (108308788): U6 snRNA-associated Sm-like protein LSm6 [K12625]
* 108309438: U6 snRNA-associated Sm-like protein LSm6 [K12625]
* LSM7 (108288512): U6 snRNA-associated Sm-like protein LSm7 [K12626]
* LSM8 (108308997): LSM8 homolog, U6 small nuclear RNA associated [K12627]
* PRPF3 (108316478): U4/U6 small nuclear ribonucleoprotein Prp3 isoform X1 [K12843]
* PRPF4 (108305615): U4/U6 small nuclear ribonucleoprotein Prp4 isoform X1 [K12662]
* PPIH (108313383): peptidyl-prolyl cis-trans isomerase H isoform X1 [K09567; EC 5.2.1.8]
* PRPF31 (108282139): U4/U6 small nuclear ribonucleoprotein Prp31 [K12844]
* 108290600: NHP2-like protein 1 [K12845]
* SNU13 (108290490): NHP2-like protein 1 isoform X1 [K12845]
* SNRNP27 (108299657): U4/U6.U5 small nuclear ribonucleoprotein 27 kDa protein [K12846]
* USP39 (108295702): U4/U6.U5 tri-snRNP-associated protein 2 isoform X1 [K12847]
* SART1 (108310376): U4/U6.U5 tri-snRNP-associated protein 1 isoform X1 [K11984]
* ZMAT2 (108307036): zinc finger matrin-type protein 2 [K12848]
* PRPF38A (108318058): pre-mRNA-splicing factor 38A isoform X1 [K12849]
* PRPF38B (108283085): pre-mRNA-splicing factor 38B isoform X1 [K12850]
* EFTUD2 (108318324): 116 kDa U5 small nuclear ribonucleoprotein component isoform X1 [K12852]
* SNRNP200 (108301059): U5 small nuclear ribonucleoprotein 200 kDa helicase [K12854; EC 5.6.2.6]
* PRPF6 (108293960): pre-mRNA-processing factor 6 [K12855]
* PRPF8 (108313324): pre-mRNA-processing-splicing factor 8 [K12856]
* 108289020: LOW QUALITY PROTEIN: U5 small nuclear ribonucleoprotein 40 kDa protein-like [K12857]
* SNRNP40 (108303792): U5 small nuclear ribonucleoprotein 40 kDa protein [K12857]
* DDX23 (108315997): LOW QUALITY PROTEIN: probable ATP-dependent RNA helicase DDX23 [K12858; EC 5.6.2.7]
* TXNL4A (108286628): thioredoxin-like protein 4A [K12859]
* PRPF19 (108306034): pre-mRNA-processing factor 19 isoform X1 [K10599; EC 2.3.2.27]
* CDC5L (108317160): cell division cycle 5-like protein [K12860]
* BCAS2 (108301166): pre-mRNA-splicing factor SPF27 [K12861]
* 108315425: pre-mRNA-splicing factor SPF27 [K12861]
* PLRG1 (108282802): pleiotropic regulator 1 [K12862]
* CWC15 (108287092): spliceosome-associated protein CWC15 homolog [K12863]
* 108301947: beta-catenin-like protein 1 [K12864]
* CTNNBL1 (108291774): beta-catenin-like protein 1 [K12864]
* 108299822: heat shock 70 kDa protein 1A [K03283]
* 108299825: heat shock 70 kDa protein 1A [K03283]
* 108291804: LOW QUALITY PROTEIN: heat shock cognate 71 kDa protein-like [K03283]
* 108292110: LOW QUALITY PROTEIN: heat shock cognate 71 kDa protein-like [K03283]
* 108299823: heat shock 70 kDa protein 1-like [K03283]
* HSPA8 (108300687): LOW QUALITY PROTEIN: heat shock cognate 71 kDa protein [K03283]
* 108303918: LOW QUALITY PROTEIN: heat shock cognate 71 kDa protein-like [K03283]
* 108314196: heat shock cognate 71 kDa protein-like [K03283]
* HSPA6 (108293618): heat shock 70 kDa protein 6 [K03283]
* 108305837: heat shock cognate 71 kDa protein-like [K03283]
* PQBP1 (108300906): polyglutamine-binding protein 1 isoform X1 [K12865]
* WBP11 (108304285): WW domain-binding protein 11 [K12866]
* SNW1 (108304395): SNW domain-containing protein 1 [K06063]
* XAB2 (108283669): pre-mRNA-splicing factor SYF1 [K12867]
* SYF2 (108308681): pre-mRNA-splicing factor SYF2 [K12868]
* CRNKL1 (108313193): crooked neck-like protein 1 [K12869]
* ISY1 (108291513): pre-mRNA-splicing factor ISY1 homolog [K12870]
* PPIL1 (108299983): peptidyl-prolyl cis-trans isomerase-like 1 [K12733; EC 5.2.1.8]
* PPIE (108288851): peptidyl-prolyl cis-trans isomerase E [K09564; EC 5.2.1.8]
* CCDC12 (108297673): coiled-coil domain-containing protein 12 isoform X1 [K12871]
* RBM22 (108293542): pre-mRNA-splicing factor RBM22 [K12872]
* BUD31 (108308051): protein BUD31 homolog [K12873]
* AQR (108311854): RNA helicase aquarius [K12874]
* ACIN1 (108315267): apoptotic chromatin condensation inducer in the nucleus isoform X1 [K12875]
* EIF4A3 (108301714): eukaryotic initiation factor 4A-III [K13025; EC 5.6.2.7]
* 108291449: RNA-binding protein 8A-like [K12876]
* RBM8A (108293671): RNA-binding protein 8A isoform X1 [K12876]
* 108317305: protein mago nashi homolog [K12877]
* MAGOH (108286522): protein mago nashi homolog [K12877]
* MAGOHB (108295845): protein mago nashi homolog 2 isoform X1 [K12877]
* THOC1 (108282924): THO complex subunit 1 [K12878]
* THOC2 (108281828): THO complex subunit 2 isoform X1 [K12879]
* THOC3 (108296131): THO complex subunit 3 [K12880]
* 108293233: THO complex subunit 4-like [K12881]
* ALYREF (108301653): THO complex subunit 4 [K12881]
* NCBP1 (108303899): nuclear cap-binding protein subunit 1 isoform X1 [K12882]
* NCBP2L (119473852): nuclear cap-binding protein subunit 2-like [K12883]
* 108296474: heterogeneous nuclear ribonucleoprotein A3 isoform X1 [K12741]
* 108317831: heterogeneous nuclear ribonucleoprotein A1-like [K12741]
* 108298281: heterogeneous nuclear ribonucleoprotein A1-like [K12741]
* HNRNPA1 (108284908): heterogeneous nuclear ribonucleoprotein A1 isoform X1 [K12741]
* 108288839: heterogeneous nuclear ribonucleoprotein A1-like [K12741]
* 108282182: heterogeneous nuclear ribonucleoprotein A1-like [K12741]
* 108290680: heterogeneous nuclear ribonucleoprotein A1-like [K12741]
* 108291264: heterogeneous nuclear ribonucleoprotein A1-like [K12741]
* 108312027: heterogeneous nuclear ribonucleoprotein A3-like [K12741]
* 108313760: heterogeneous nuclear ribonucleoprotein A1-like [K12741]
* 108285065: heterogeneous nuclear ribonucleoprotein A1-like [K12741]
* 108317606: heterogeneous nuclear ribonucleoprotein A3-like [K12741]
* 108315753: heterogeneous nuclear ribonucleoprotein A1-like [K12741]
* 108296409: heterogeneous nuclear ribonucleoprotein A1-like [K12741]
* 108307326: heterogeneous nuclear ribonucleoprotein A1-like [K12741]
* 108301191: heterogeneous nuclear ribonucleoprotein A3-like [K12741]
* 108308159: heterogeneous nuclear ribonucleoproteins C1/C2 isoform X1 [K12884]
* 108300824: heterogeneous nuclear ribonucleoproteins C1/C2-like [K12884]
* 108303254: heterogeneous nuclear ribonucleoproteins C1/C2-like [K12884]
* 108312560: heterogeneous nuclear ribonucleoproteins C1/C2-like [K12884]
* 108285010: heterogeneous nuclear ribonucleoproteins C1/C2-like [K12884]
* 108315246: heterogeneous nuclear ribonucleoproteins C1/C2-like isoform X1 [K12884]
* 108301132: LOW QUALITY PROTEIN: RNA-binding motif protein, X chromosome-like [K12885]
* 108294436: RNA-binding motif protein, X chromosome-like isoform X1 [K12885]
* 108315205: RNA-binding motif protein, X chromosome [K12885]
* 108306028: LOW QUALITY PROTEIN: RNA-binding motif protein, X chromosome-like [K12885]
* HNRNPK (108289192): heterogeneous nuclear ribonucleoprotein K isoform X1 [K12886]
* 108302972: heterogeneous nuclear ribonucleoprotein K-like [K12886]
* 108293079: LOW QUALITY PROTEIN: heterogeneous nuclear ribonucleoprotein M-like [K12887]
* HNRNPM (108283633): heterogeneous nuclear ribonucleoprotein M isoform X1 [K12887]
* HNRNPU (108306933): heterogeneous nuclear ribonucleoprotein U isoform X1 [K12888]
* PCBP1 (108299651): poly(rC)-binding protein 1 [K12889]
* 108315768: poly(rC)-binding protein 1-like [K12889]
* SRSF1 (108311439): serine/arginine-rich splicing factor 1 [K12890]
* SRSF8 (108287094): serine/arginine-rich splicing factor 8 [K12891]
* SRSF2 (108301781): serine/arginine-rich splicing factor 2 [K12891]
* SRSF3 (108299991): serine/arginine-rich splicing factor 3 [K12892]
* SRSF4 (108308791): serine/arginine-rich splicing factor 4 [K12893]
* SRSF6 (108313720): serine/arginine-rich splicing factor 6 [K12893]
* SRSF5 (108294579): serine/arginine-rich splicing factor 5 isoform X1 [K12893]
* SRSF7 (108293757): serine/arginine-rich splicing factor 7 isoform X1 [K12896]
* SRSF9 (108290432): serine/arginine-rich splicing factor 9 [K21123]
* TRA2B (108311106): transformer-2 protein homolog beta isoform X1 [K12897]
* TRA2A (108303218): transformer-2 protein homolog alpha isoform X1 [K12897]
* 108305949: transformer-2 protein homolog beta-like [K12897]
* 108318051: transformer-2 protein homolog alpha-like [K12897]
* SRSF10 (108308656): serine/arginine-rich splicing factor 10 isoform X1 [K12900]

The pathway described above: Spliceosome - Cebus imitator (Panamanian white-faced capuchin)
KEGG pathway cimi03040
Class: Genetic Information Processing > Transcription

After transcription, eukaryotic mRNA precursors contain protein-coding exons and noncoding introns. In the following splicing, introns are excised and exons are joined by a macromolecular complex, the spliceosome. The standard spliceosome is made up of five small nuclear ribonucleoproteins (snRNPs), U1, U2, U4, U5, and U6 snRNPs, and several spliceosome-associated proteins (SAPs). Spliceosomes are not a simple stable complex, but a dynamic family of particles that assemble on the mRNA precursor and help fold it into a conformation that allows transesterification to proceed. Various spliceosome forms (e.g. A-, B- and C-complexes) have been identified.
